AGORA2 Brachybacterium paraconglomeratum LC44: Methionine and cysteine metabolism
Organism: Brachybacterium paraconglomeratum LC44
18 reactions and 28 genes.

1. Methyltransferase (5MTHCYST), EC 2.1.1.-
   5 Methyltetrahydropteroyltri L glutamate + S-Adenosyl-L-homocysteine + proton ⇌ S-Adenosyl-L-methionine + Tetrahydropteroyltri L glutamate  (cytosol)
   Genes: g.23654.CDS.2603

2. S-adenosylhomocysteine nucleosidase reversible (AHCYSNS_r), EC 3.2.2.9
   S-Adenosyl-L-homocysteine + Water ⇌ Adenine + S-Ribosyl-L-homocysteine  (cytosol)
   Genes: g.23654.CDS.430 and g.23654.CDS.430

3. S-ribosylhomocysteine cleavage enzyme (RHCCE), EC 4.4.1.21
   S-Ribosyl-L-homocysteine → 4,5-dihydroxy-2,3-pentanedione + L-homocysteine  (cytosol)
   Genes: g.23654.CDS.2323

4. O-Acetyl-L-homoserine acetate-lyase (AHSERL3), EC 2.5.1.49
   O-Acetyl-L-homoserine + Reduced thioredoxin + thiosulfate(2-) ⇌ Acetate + proton + L-homocysteine + Sulfite + Oxidized thioredoxin  (cytosol)
   Genes: 1064537.3.peg.1459 or 1064537.3.peg.2659 or 1064537.3.peg.356

5. cysteine synthase (Thiosulfate) (CYSS3r), EC 2.5.1.47
   O-Acetyl-L-serine + Reduced thioredoxin + thiosulfate(2-) ⇌ Acetate + L-cysteine + proton + Sulfite + Oxidized thioredoxin  (cytosol)
   Genes: 1064537.3.peg.1607 or 1064537.3.peg.1901 or 1064537.3.peg.43

6. Cysteine Desulfhydrase (CYSDS), EC 4.4.1.1
   L-cysteine + Water → Hydrogen sulfide + Ammonium + Pyruvate  (cytosol)
   Genes: g.23654.CDS.2321

7. O-acetylhomoserine (thiol)-lyase (AHSERL2), EC 2.5.1.49
   O-Acetyl-L-homoserine + Hydrogen sulfide → Acetate + proton + L-homocysteine  (cytosol)
   Genes: 1064537.3.1459.peg or 1064537.3.2659.peg or 1064537.3.356.peg

8. Cystathionine Beta-Synthase (CYSTS), EC 4.2.1.22
   L-homocysteine + L-serine → L-cystathionine + Water  (cytosol)
   Genes: 1064537.3.1607_5.peg or 1064537.3.1901_5.peg or 1064537.3.43_7.peg

9. Cystathionine G-Lyase (CYSTGL), EC 4.4.1.1
   L-cystathionine + Water → 2-Oxobutanoate + L-cysteine + Ammonium  (cytosol)
   Genes: g.23654.CDS.2321

10. 5 methyltetrahydropteroyltriglutamate homocysteine S methyltransferase (MTHPTGHM), EC 2.1.1.14
   5 Methyltetrahydropteroyltri L glutamate + L-homocysteine → L-methionine + Tetrahydropteroyltri L glutamate  (cytosol)
   Genes: 1064537.3.2258_18.peg

11. Methionine Adenosyltransferase (METAT), EC 2.5.1.6
   ATP + Water + L-methionine → S-Adenosyl-L-methionine + hydrogenphosphate + Diphosphate  (cytosol)
   Genes: g.23654.CDS.1601

12. L-methionine-S-oxide reductase, reversible (METSOXR1r), EC 1.8.4.13, 1.8.4.14
   L-Methionine Sulfoxide + Reduced thioredoxin ⇌ Water + L-methionine + Oxidized thioredoxin  (cytosol)
   Genes: g.23654.CDS.1985

13. cysteine synthase (CYSS), EC 2.5.1.47
   O-Acetyl-L-serine + Hydrogen sulfide → Acetate + L-cysteine + proton  (cytosol)
   Genes: 1064537.3.1607_5.peg or 1064537.3.1901_5.peg or 1064537.3.43_7.peg

14. O-succinylhomoserine lyase (H2S), irreversible (SHSL2), EC 4.2.99.9
   Hydrogen sulfide + O-Succinyl-L-homoserine → proton + L-homocysteine + Succinate  (cytosol)
   Genes: g.23654.CDS.1920 or g.23654.CDS.2477 or g.23654.CDS.512

15. homoserine O-trans-acetylase (HSERTA), EC 2.3.1.31
   Acetyl-CoA + L-homoserine ⇌ O-Acetyl-L-homoserine + Coenzyme A  (cytosol)
   Genes: 1064537.3.1503.peg

16. 3-Mercaptolactate:NAD+ Oxidoreductase (MCLOR), EC 1.1.1.27
   3-Mercaptolactate + Nicotinamide adenine dinucleotide ⇌ proton + 3-mercaptopyruvate + Nicotinamide adenine dinucleotide - reduced  (cytosol)
   Genes: g.23654.CDS.1053 or g.23654.CDS.1356

17. Serine acetyltransferase (EC 2.3.1.30) (SERATi)
   Acetyl-CoA + L-serine → O-Acetyl-L-serine + Coenzyme A  (cytosol)
   Genes: 1064537.3.1902_1.peg or 1064537.3.619_4.peg

18. L-Serine Ammonia-Lyase Ec:4.3.1.17 (r0060)
   L-serine → Ammonium + Pyruvate  (cytosol)
   Genes: g.23654.CDS.1417

Genes: g.23654.CDS.2603, g.23654.CDS.430, 1064537.3.1459.peg, 1064537.3.2659.peg, 1064537.3.356.peg, 1064537.3.peg.1459, 1064537.3.peg.2659, 1064537.3.peg.356, g.23654.CDS.2321, 1064537.3.1607_5.peg, 1064537.3.1901_5.peg, 1064537.3.43_7.peg, 1064537.3.peg.1607, 1064537.3.peg.1901, 1064537.3.peg.43, 1064537.3.1503.peg, g.23654.CDS.1053, g.23654.CDS.1356, g.23654.CDS.1601, g.23654.CDS.1985, 1064537.3.2258_18.peg, g.23654.CDS.2323, 1064537.3.1902_1.peg, 1064537.3.619_4.peg, g.23654.CDS.1920, g.23654.CDS.2477, g.23654.CDS.512, g.23654.CDS.1417